UDP-alpha-D-xylose biosynthesis in Mariniphaga anaerophila

Class: Nucleotide-sugar biosynthesis. Proteins placed by automatic annotation (unreviewed entries).

Other members. Genes: SAMN05444274_11066 (A0A1M5EXG6)
